Riboflavin biosynthesis in Pseudomonas leptonychotis

Class: Cofactor biosynthesis. Proteins placed by automatic annotation (unreviewed entries).

Sub-pathway: 2-hydroxy-3-oxobutyl phosphate from D-ribulose 5-phosphate
Step 1 of 1: 3,4-dihydroxy-2-butanone-4-phosphate synthase (EC 4.1.99.12). Genes: ribB (D8779_16365, A0A4T1ZTV4)
  D-ribulose 5-phosphate = (2S)-2-hydroxy-3-oxobutyl phosphate + formate + H(+) [RHEA:18457]

Sub-pathway: 5-amino-6-(D-ribitylamino)uracil from GTP
Step 1 of 4: GTP cyclohydrolase II (EC 3.5.4.25). Genes: ribA (D8779_16330, A0A4T1ZXT9)
  GTP + 4 H2O = 2,5-diamino-6-hydroxy-4-(5-phosphoribosylamino)-pyrimidine + formate + 2 phosphate + 3 H(+) [RHEA:23704]
Step 2 of 4: diaminohydroxyphosphoribosylaminopyrimidine deaminase (EC 3.5.4.26); 5-amino-6-(5-phosphoribosylamino)uracil reductase (EC 1.1.1.193). Genes: ribD (D8779_16375, A0A4T1ZTU5)
  2,5-diamino-6-hydroxy-4-(5-phosphoribosylamino)-pyrimidine + H2O + H(+) = 5-amino-6-(5-phospho-D-ribosylamino)uracil + NH4(+) [RHEA:21868]
  5-amino-6-(5-phospho-D-ribitylamino)uracil + NADP(+) = 5-amino-6-(5-phospho-D-ribosylamino)uracil + NADPH + H(+) [RHEA:17845]

Sub-pathway: riboflavin from 2-hydroxy-3-oxobutyl phosphate and 5-amino-6-(D-ribitylamino)uracil
Step 1 of 2: 6,7-dimethyl-8-ribityllumazine synthase (EC 2.5.1.78). Genes: ribH (D8779_16360, A0A4T1ZVM9)
  (2S)-2-hydroxy-3-oxobutyl phosphate + 5-amino-6-(D-ribitylamino)uracil = 6,7-dimethyl-8-(1-D-ribityl)lumazine + phosphate + 2 H2O + H(+) [RHEA:26152]
